Pathway: follicle-stimulating hormone signaling pathway
Species: Sus scrofa
Database: Rat Genome Database Pathway Ontology annotations
Description: Follicle-stimulating hormone signaling is important for the normal development and function of the ovaries and testes. It acts synergistically with the lutenizing hormone.
Identifier: PW:0001071
Synonyms: FSH signaling pathway
Parent terms: is a peptide and protein hormone signaling pathway
Evidence codes: ISO sequence orthology

Genes annotated directly (1):
- MYH9 (myosin heavy chain 9): ISO PMID:20068007

Genes annotated directly: ISO from SMPDB (11):
GNB1, PRKACB, CGA, CREB1, PPP1CA, FSHB, ESR1, ADCY2, GNG12, GNAS, FSHR
